Heme O biosynthesis in Simiduia aestuariiviva

Class: Porphyrin-containing compound metabolism. Proteins placed by automatic annotation (unreviewed entries).

Sub-pathway: heme O from protoheme
Step 1 of 1: heme o synthase (EC 2.5.1.141). Genes: cyoE (FHS30_003002, A0A839UTN7)
  heme b + (2E,6E)-farnesyl diphosphate + H2O = Fe(II)-heme o + diphosphate [RHEA:28070]
